LPS lipid A biosynthesis in Terriglobus saanensis SP1PR4

Class: Bacterial outer membrane biogenesis. Proteins placed by automatic annotation (unreviewed entries).

Member: glucosamine-1-phosphate N-acetyltransferase (EC 2.3.1.157); UDP-N-acetylglucosamine diphosphorylase (EC 2.7.7.23). Genes: glmU (AciPR4_1336, E8V005)
  alpha-D-glucosamine 1-phosphate + acetyl-CoA = N-acetyl-alpha-D-glucosamine 1-phosphate + CoA + H(+) [RHEA:13725]
  N-acetyl-alpha-D-glucosamine 1-phosphate + UTP + H(+) = UDP-N-acetyl-alpha-D-glucosamine + diphosphate [RHEA:13509]
Member: UDP-3-O-(3-hydroxymyristoyl)glucosamine N-acyltransferase (EC 2.3.1.191). Genes: lpxD (AciPR4_1934, E8V6J9)
  a UDP-3-O-[(3R)-3-hydroxyacyl]-alpha-D-glucosamine + a (3R)-hydroxyacyl-[ACP] = a UDP-2-N,3-O-bis[(3R)-3-hydroxyacyl]-alpha-D-glucosamine + holo-[ACP] + H(+) [RHEA:53836]
